Organism: Hordeum vulgare subsp. vulgare
Source: BarleyCyc enzyme list, placed on PMN pathways by enzyme name (computationally predicted pathway/genome database)

Reaction steps:
1. oxaloacetate + L-glutamate <=> L-aspartate + 2-oxoglutarate (EC 2.6.1.1)
   enzyme: aspartate transaminase, encoded by HORVU.MOREX.r3.5HG0495190, HORVU.MOREX.r3.3HG0290290, HORVU.MOREX.r3.6HG0541580, HORVU.MOREX.r3.1HG0075570, HORVU.MOREX.r3.7HG0718900, HORVU.MOREX.r3.6HG0624630
2. L-aspartate + ATP => L-aspartyl-4-phosphate + ADP (EC 2.7.2.4)
   enzyme: aspartate kinase, encoded by HORVU.MOREX.r3.3HG0312320, HORVU.MOREX.r3.5HG0533540, HORVU.MOREX.r3.5HG0533960, HORVU.MOREX.r3.5HG0471620
3. L-aspartyl-4-phosphate + NADPH + H+ <=> L-aspartate 4-semialdehyde + phosphate + NADP+ (EC 1.2.1.11)
   enzyme: aspartate-semialdehyde dehydrogenase, encoded by HORVU.MOREX.r3.5HG0512380
4. L-aspartate 4-semialdehyde + NAD(P)H + H+ => L-homoserine + NAD(P)+ (EC 1.1.1.3)
   enzyme: homoserine dehydrogenase, encoded by HORVU.MOREX.r3.5HG0463300, HORVU.MOREX.r3.5HG0471620
5. L-homoserine + ATP => H+ + O-phospho-L-homoserine + ADP (EC 2.7.1.39)
   enzyme: homoserine kinase, encoded by HORVU.MOREX.r3.2HG0197860, HORVU.MOREX.r3.6HG0633830
6. O-phospho-L-homoserine + H2O => phosphate + L-threonine (EC 4.2.3.1)
   enzyme: threonine synthase, encoded by HORVU.MOREX.r3.3HG0281850, HORVU.MOREX.r3.1HG0083320

Genes (16): HORVU.MOREX.r3.5HG0495190, HORVU.MOREX.r3.3HG0290290, HORVU.MOREX.r3.6HG0541580, HORVU.MOREX.r3.1HG0075570, HORVU.MOREX.r3.7HG0718900, HORVU.MOREX.r3.6HG0624630, HORVU.MOREX.r3.3HG0312320, HORVU.MOREX.r3.5HG0533540, HORVU.MOREX.r3.5HG0533960, HORVU.MOREX.r3.5HG0471620, HORVU.MOREX.r3.5HG0512380, HORVU.MOREX.r3.5HG0463300, HORVU.MOREX.r3.2HG0197860, HORVU.MOREX.r3.6HG0633830, HORVU.MOREX.r3.3HG0281850, HORVU.MOREX.r3.1HG0083320

Pathway name: superpathway of L-threonine biosynthesis

Identifier: THRESYN-PWY
Pathway class: L-threonine Biosynthesis
Sub-pathways: L-aspartate biosynthesis; L-threonine biosynthesis; L-homoserine biosynthesis
Evidence in the reference record: computational

Summary (from the reference record of this pathway):
In AraCyc: The gene(s) encoding for the enzymes involved in threonine biosynthesis in Arabidopsis thaliana and other plants have been cloned followed by subsequent enzyme purification and identification of their functions [PMID 009501134] [PMID 9636674] [PMID 10429206]. The computational assignments of enzymes and genes to the pathway remain to be validated. In the meantime, more information on curated enzymes from other species can be obtained by clicking on the unification link for this pathway in MetaCyc (see below).
